Biotin biosynthesis in Botrytis tulipae

Class: Cofactor biosynthesis. Proteins placed by automatic annotation (unreviewed entries).

Other members. Genes: BTUL_0143g00080 (A0A4Z1EMF1)
